Protein homeostasis > proteolysis > serine-type peptidase activities > S8-class protease (subtilisin) families > protease (SBT5)
Amborella trichopoda, MapMan bin assignment (PLAZA 5.0)

Identifier: 19.4.2.1.5
Parent bin: Protein homeostasis > proteolysis > serine-type peptidase activities > S8-class protease (subtilisin) families

Genes assigned to this bin (4):
- ATR0180G034
- ATR0737G052
- ATR0751G226
- ATR0751G246
